Organism: Fragaria vesca
Source: MapMan bin assignment (PLAZA 5.0)

Synthase (1):
FvH4_4g26430

MapMan bin: Lipid metabolism > glycerolipid biosynthesis > phosphatidylserine > base-exchange pathway
Identifier: 5.2.6.1
Parent bin: Lipid metabolism > glycerolipid biosynthesis > phosphatidylserine
Child terms with annotated genes: Lipid metabolism > glycerolipid biosynthesis > phosphatidylserine > base-exchange pathway > base-exchange-type phosphatidylserine synthase (1)
